Lysine biosynthesis - Peptostreptococcus equinus
KEGG pathway peb00300
Organism: Peptostreptococcus equinus (Prokaryotes > Bacteria > Clostridia > Peptostreptococcus)
Projected from a reference pathway through KEGG orthologs, so not all of it need apply to this organism.
Class: Metabolism > Amino acid metabolism

Lysine biosynthesis, acetyl-DAP pathway, aspartate => lysine (module M00525, partly present)
(1) L-Aspartate => 4-Phospho-L-aspartate. ATP + L-Aspartate <=> ADP + 4-Phospho-L-aspartate (R00480, EC 2.7.2.4). Catalysed by aspartate kinase: O0R46_08955.
(2) 4-Phospho-L-aspartate => L-Aspartate 4-semialdehyde. L-Aspartate 4-semialdehyde + Orthophosphate + NADP+ <=> 4-Phospho-L-aspartate + NADPH + H+ (R02291, EC 1.2.1.11). Catalysed by aspartate-semialdehyde dehydrogenase: O0R46_08960.
(3) L-Aspartate 4-semialdehyde => (2S,4S)-4-Hydroxy-2,3,4,5-tetrahydrodipicolinate. L-Aspartate 4-semialdehyde + Pyruvate <=> (2S,4S)-4-Hydroxy-2,3,4,5-tetrahydrodipicolinate + H2O (R10147, EC 4.3.3.7). Catalysed by 4-hydroxy-tetrahydrodipicolinate synthase: dapA (O0R46_07185), dapA (O0R46_08965).
(4) (2S,4S)-4-Hydroxy-2,3,4,5-tetrahydrodipicolinate => 2,3,4,5-Tetrahydrodipicolinate. 2,3,4,5-Tetrahydrodipicolinate + NAD+ + H2O <=> (2S,4S)-4-Hydroxy-2,3,4,5-tetrahydrodipicolinate + NADH + H+ (R04198, EC 1.17.1.8). Catalysed by 4-hydroxy-tetrahydrodipicolinate reductase: dapB (O0R46_08970). Alternatively: 2,3,4,5-Tetrahydrodipicolinate + NADP+ + H2O <=> (2S,4S)-4-Hydroxy-2,3,4,5-tetrahydrodipicolinate + NADPH + H+ (R04199, EC 1.17.1.8). Catalysed by 4-hydroxy-tetrahydrodipicolinate reductase: dapB.
(5) 2,3,4,5-Tetrahydrodipicolinate => N-Acetyl-L-2-amino-6-oxopimelate. 2,3,4,5-Tetrahydrodipicolinate + Acetyl-CoA + H2O <=> N-Acetyl-L-2-amino-6-oxopimelate + CoA (R04364, EC 2.3.1.89). Catalysed by tetrahydrodipicolinate N-acetyltransferase: dapD (O0R46_08975).
(6) N-Acetyl-L-2-amino-6-oxopimelate => N6-Acetyl-LL-2,6-diaminoheptanedioate. Reaction R04467. No gene is listed for this step.
(7) N6-Acetyl-LL-2,6-diaminoheptanedioate <=> LL-2,6-Diaminoheptanedioate. Reaction R02733. No gene is listed for this step.
(8) LL-2,6-Diaminoheptanedioate <=> meso-2,6-Diaminoheptanedioate. Reaction R02735. No gene is listed for this step.
(9) meso-2,6-Diaminoheptanedioate => L-Lysine. meso-2,6-Diaminoheptanedioate <=> L-Lysine + CO2 (R00451, EC 4.1.1.20). Catalysed by diaminopimelate decarboxylase: lysA (O0R46_08990).

Further reactions
2-Oxoadipate <=> L-2-Aminoadipate. L-2-Aminoadipate + 2-Oxoglutarate <=> 2-Oxoadipate + L-Glutamate (R01939, EC 2.6.1.39). Catalysed by 2-aminoadipate transaminase: O0R46_09980.
UDP-N-acetylmuramoyl-L-alanyl-gamma-D-glutamyl-meso-2,6-diaminopimelate => UDP-N-acetylmuramoyl-L-alanyl-D-glutamyl-6-carboxy-L-lysyl-D-alanyl-D-alanine. ATP + UDP-N-acetylmuramoyl-L-alanyl-gamma-D-glutamyl-meso-2,6-diaminopimelate + D-Alanyl-D-alanine <=> ADP + Orthophosphate + UDP-N-acetylmuramoyl-L-alanyl-D-glutamyl-6-carboxy-L-lysyl-D-alanyl-D-alanine (R04617, EC 6.3.2.10). Catalysed by UDP-N-acetylmuramoyl-tripeptide--D-alanyl-D-alanine ligase: O0R46_03900.
L-Homoserine <=> L-Aspartate 4-semialdehyde. L-Homoserine + NAD+ <=> L-Aspartate 4-semialdehyde + NADH + H+ (R01773, EC 1.1.1.3). Catalysed by homoserine dehydrogenase: O0R46_09020.
L-Homoserine <=> L-Aspartate 4-semialdehyde. L-Homoserine + NADP+ <=> L-Aspartate 4-semialdehyde + NADPH + H+ (R01775, EC 1.1.1.3). Catalysed by homoserine dehydrogenase: O0R46_09020.
